Lipopolysaccharide biosynthesis in Paracoccus aurantiacus

Class: Bacterial outer membrane biogenesis. Proteins placed by automatic annotation (unreviewed entries).

Member: 3-deoxy-8-phosphooctulonate synthase (EC 2.5.1.55). Genes: kdsA (FQV27_11245, A0A5C6S2S4)
  D-arabinose 5-phosphate + phosphoenolpyruvate + H2O = 3-deoxy-alpha-D-manno-2-octulosonate-8-phosphate + phosphate [RHEA:14053]
